Pathway: Alanine, aspartate and glutamate metabolism - Candidatus Johnevansia muelleri
KEGG pathway eme00250
Organism: Candidatus Johnevansia muelleri (Prokaryotes > Bacteria > other Gammaproteobacteria > Johnevansia)
Derived from the reference map by orthology, which does not show that the pathway is active here.
Class: Metabolism > Amino acid metabolism

Reactions:
  L-Glutamine => Ammonia + L-Glutamate. L-Glutamine + H2O <=> L-Glutamate + Ammonia (R00256, EC 6.3.5.5). Catalysed by carbamoyl-phosphate synthase large subunit: carB (CEM_009); carbamoyl-phosphate synthase small subunit: carA (CEM_008).
  L-Glutamine => Carbamoyl phosphate. 2 ATP + L-Glutamine + HCO3- + H2O <=> 2 ADP + Orthophosphate + L-Glutamate + Carbamoyl phosphate (R00575, EC 6.3.5.5). Catalysed by carbamoyl-phosphate synthase large subunit: carB; carbamoyl-phosphate synthase small subunit: carA.
  (S)-1-Pyrroline-5-carboxylate <=> L-Glutamate. (S)-1-Pyrroline-5-carboxylate + NAD+ + 2 H2O <=> L-Glutamate + NADH + H+ (R00707, EC 1.2.1.88). Catalysed by RHH-type transcriptional regulator, proline utilization regulon repressor / proline dehydrogenase / delta 1-pyrroline-5-carboxylate dehydrogenase: putA (CEM_175).
  (S)-1-Pyrroline-5-carboxylate <=> L-Glutamate. (S)-1-Pyrroline-5-carboxylate + NADP+ + 2 H2O <=> L-Glutamate + NADPH + H+ (R00708, EC 1.2.1.88). Catalysed by RHH-type transcriptional regulator, proline utilization regulon repressor / proline dehydrogenase / delta 1-pyrroline-5-carboxylate dehydrogenase: putA.
  L-Aspartate => N6-(1,2-Dicarboxyethyl)-AMP. GTP + IMP + L-Aspartate <=> GDP + Orthophosphate + N6-(1,2-Dicarboxyethyl)-AMP (R01135, EC 6.3.4.4). Catalysed by adenylosuccinate synthase: purA (CEM_036).
  L-Aspartate => N-(L-Arginino)succinate. ATP + L-Citrulline + L-Aspartate <=> AMP + Diphosphate + N-(L-Arginino)succinate (R01954, EC 6.3.4.5). Catalysed by argininosuccinate synthase: argG (CEM_045).
  N-(L-Arginino)succinate => Fumarate. N-(L-Arginino)succinate <=> Fumarate + L-Arginine (R01086, EC 4.3.2.1). Catalysed by argininosuccinate lyase: argH (CEM_275).
